Organism: Chlorobaculum tepidum TLS. Proteins placed by automatic annotation (unreviewed entries).

Sub-pathway: acetyl-CoA from acetate
Step 1 of 2: acetate kinase (EC 2.7.2.1). Genes: ackA (CT1525, Q8KC99)
  acetate + ATP = acetyl phosphate + ADP [RHEA:11352]

Pathway: acetyl-CoA biosynthesis (metabolic intermediate biosynthesis) in Chlorobaculum tepidum TLS.
